Organism: Chenopodium quinoa
Source: MapMan bin assignment (MapMan store resource 546)

Genes assigned to this bin (2):
- aur62032138-ra
- aur62039667-ra

MapMan bin: Protein translocation > plasmodesmata intercellular trafficking > regulatory protein (MPB2C)
Identifier: 23.6.2
Parent bin: Protein translocation > plasmodesmata intercellular trafficking
